L-valine degradation in Halomonas urmiana

Class: Amino-acid degradation. Proteins placed by automatic annotation (unreviewed entries).

Member: 3-hydroxyisobutyrate dehydrogenase (EC 1.1.1.31). Genes: mmsB (FEI13_03800, A0A5R8ML51)
  3-hydroxy-2-methylpropanoate + NAD(+) = 2-methyl-3-oxopropanoate + NADH + H(+) [RHEA:17681]
